Organism: Punica granatum
Source: MapMan bin assignment (PLAZA 5.0)

Transport protein (1):
PGR102G3090

Sulfhydryl oxidase (1):
PGR042G2710

MapMan bin: Coenzyme metabolism > iron-sulfur cluster assembly machinery > mitochondrial ISC system > export machinery
Identifier: 7.11.2.3
Parent bin: Coenzyme metabolism > iron-sulfur cluster assembly machinery > mitochondrial ISC system
Child terms with annotated genes: Coenzyme metabolism > iron-sulfur cluster assembly machinery > mitochondrial ISC system > export machinery > transport protein (ATM) (1); Coenzyme metabolism > iron-sulfur cluster assembly machinery > mitochondrial ISC system > export machinery > sulfhydryl oxidase (ERV1) (1)
